Cysteine biosynthesis in Kroppenstedtia eburnea DSM 45196

Genome GCF_013282215.1 (Bacilli); 6 of 8 orthologous groups present.

- MET3, Sulfate adenylyltransferase small subunit (COG2046; EC 2.7.7.4): GXN75_RS06215 (WP_076525106.1, 386 aa), GXN75_RS14800 (WP_076525460.1, 389 aa)
  sulfate + ATP + H(+) = adenosine 5'-phosphosulfate + diphosphate
- CysC, Adenylylsulfate kinase (COG0529; EC 2.7.1.25): GXN75_RS04965 (WP_009711711.1, 175 aa), GXN75_RS06220 (WP_076525107.1, 201 aa), GXN75_RS16345 (WP_076523862.1, 172 aa)
  adenosine 5'-phosphosulfate + ATP = 3'-phosphoadenylyl sulfate + ADP + H(+)
- CysH, Phosphoadenylyl sulfate (PAPS) reductase (COG0175; EC 1.8.4.8): GXN75_RS06205 (WP_076525103.1, 242 aa), GXN75_RS14805 (WP_009709981.1, 249 aa)
  [thioredoxin]-disulfide + sulfite + adenosine 3',5'-bisphosphate + 2 H(+) = [thioredoxin]-dithiol + 3'-phosphoadenylyl sulfate
- CysI, Sulfite reductase beta subunit (hemoprotein) (COG0155; EC 1.8.1.2): GXN75_RS06225 (WP_076525109.1, 544 aa)
  hydrogen sulfide + 3 NADP(+) + 3 H2O = sulfite + 3 NADPH + 4 H(+)
- CysE, Serine acetyltransferase (COG1045; EC 2.3.1.30): GXN75_RS01165 (WP_268766674.1, 246 aa)
  L-serine + acetyl-CoA = O-acetyl-L-serine + CoA
- CysK, Cysteine synthase (COG0031; EC 2.5.1.47): GXN75_RS00790 (WP_076525251.1, 308 aa), GXN75_RS04830 (WP_076524433.1, 308 aa), GXN75_RS06660 (WP_076524706.1, 350 aa), GXN75_RS11285 (WP_084189812.1, 320 aa)
  O-acetyl-L-serine + hydrogen sulfide = L-cysteine + acetate
Not found in this genome: CysN (COG2895), CysJ (COG0369)
